MapMan bin: RNA processing > organelle machinery > RNA modification > C-to-U RNA editing > PPR-type RNA editing factor activities > RNA editing factor (PPME)
Species: Arabidopsis thaliana
Database: MapMan bin assignment (PLAZA 5.0)
Identifier: 16.11.3.3.4.58
Parent bin: RNA processing > organelle machinery > RNA modification > C-to-U RNA editing > PPR-type RNA editing factor activities

Genes assigned to this bin (1):
- AT3G18020 (Pentatricopeptide repeat (PPR) superfamily protein)
